Organism: Petrimonas mucosa ING2-E5A, genome GCF_900095795.1 (Bacteroidota); 12 of 18 orthologous groups of one pathway present.

- Pgi, Glucose-6-phosphate isomerase (COG0166; EC 5.3.1.9): ING2E5A_RS04030 (WP_071136302.1, 447 aa)
- PfkA, 6-phosphofructokinase, ATP- or PPi-dependent (COG0205; EC 2.7.1.11;EC 2.7.1.90): ING2E5A_RS03310 (WP_071136180.1, 338 aa), ING2E5A_RS04985 (WP_071136455.1, 327 aa), ING2E5A_RS11760 (WP_071137560.1, 550 aa)
- RbsK, 6-phosphofructokinase, ribokinase family (COG0524; EC 2.7.1.11): ING2E5A_RS01940 (WP_071135955.1, 358 aa), ING2E5A_RS02090 (WP_071135980.1, 283 aa), ING2E5A_RS04220 (WP_071136331.1, 309 aa), ING2E5A_RS05185 (WP_083373199.1, 396 aa), ING2E5A_RS06195 (WP_071136664.1, 345 aa)
- Fba, Fructose bisphosphate aldolase, class II (COG0191; EC 4.1.2.13): ING2E5A_RS09605 (WP_071137217.1, 330 aa)
- FbaB, Fructose bisphosphate aldolase, class IA (COG1830; EC 4.1.2.13): ING2E5A_RS06025 (WP_071136635.1, 271 aa)
- TpiA, Triosephosphate isomerase (COG0149; EC 5.3.1.1): ING2E5A_RS06035 (WP_071136637.1, 232 aa), ING2E5A_RS13410 (WP_071137842.1, 251 aa)
- GapA, Glyceraldehyde-3-phosphate dehydrogenase (COG0057; EC 1.2.1.12): ING2E5A_RS06825 (WP_071136771.1, 334 aa)
- Pgk, 3-phosphoglycerate kinase (COG0126; EC 2.7.2.3): ING2E5A_RS12885 (WP_071137754.1, 419 aa)
- GpmA, Phosphoglycerate mutase, BPG-dependent (COG0588; EC 5.4.2.11): ING2E5A_RS02235 (WP_071136007.1, 249 aa)
- ApgM, Phosphoglycerate mutase, BPG-independent, archaeal type (COG3635; EC 5.4.2.12): ING2E5A_RS00465 (WP_071135713.1, 402 aa)
- Eno, Enolase (COG0148; EC 4.2.1.11): ING2E5A_RS13095 (WP_071138370.1, 427 aa)
- PykF, Pyruvate kinase (COG0469; EC 2.7.1.40): ING2E5A_RS12845 (WP_071137749.1, 489 aa)
Not found in this genome: Glk (COG0837), Hxk (COG5026), OxdD (COG2140), Pfk2 (COG4809), Fba1 (COG3588), GpmI (COG0696)

Pathway or system: Glycolysis.
